Tp57577_TGAC_v2_gene4470 targets
Trifolium pratense, PlantRegMap

Method: promoter motif matches that lie in conserved elements or pass the FunTFBS conservation filter

Targets with a functional binding site (FunTFBS) (12):
Tp57577_TGAC_v2_gene27264, Tp57577_TGAC_v2_gene9736, Tp57577_TGAC_v2_gene33527, Tp57577_TGAC_v2_gene11359, Tp57577_TGAC_v2_gene22875, Tp57577_TGAC_v2_gene12484, Tp57577_TGAC_v2_gene11573, Tp57577_TGAC_v2_gene5117, Tp57577_TGAC_v2_gene9600, Tp57577_TGAC_v2_gene1627, Tp57577_TGAC_v2_gene8272, Tp57577_TGAC_v2_gene1048

Targets with a motif in a conserved element (29):
Tp57577_TGAC_v2_gene13441, Tp57577_TGAC_v2_gene34874, Tp57577_TGAC_v2_gene24858, Tp57577_TGAC_v2_gene33134, Tp57577_TGAC_v2_gene31910, Tp57577_TGAC_v2_gene40336, Tp57577_TGAC_v2_gene11287, Tp57577_TGAC_v2_gene36677, Tp57577_TGAC_v2_gene17041, Tp57577_TGAC_v2_gene21654, Tp57577_TGAC_v2_gene38408, Tp57577_TGAC_v2_gene33355, Tp57577_TGAC_v2_gene15619, Tp57577_TGAC_v2_gene26661, Tp57577_TGAC_v2_gene23497, Tp57577_TGAC_v2_gene14765, Tp57577_TGAC_v2_gene38273, Tp57577_TGAC_v2_gene12240, Tp57577_TGAC_v2_gene15320, Tp57577_TGAC_v2_gene23545, Tp57577_TGAC_v2_gene33934, Tp57577_TGAC_v2_gene11284, Tp57577_TGAC_v2_gene10731, Tp57577_TGAC_v2_gene24848, Tp57577_TGAC_v2_gene31642,
Tp57577_TGAC_v2_gene25025, Tp57577_TGAC_v2_gene34787, Tp57577_TGAC_v2_gene3399, Tp57577_TGAC_v2_gene33994
